RNA processing > mRNA silencing > miRNA pathway > miRNA nuclease (SDN1)
Triticum turgidum, MapMan bin assignment (PLAZA 5.0)

Identifier: 16.9.2.6
Parent bin: RNA processing > mRNA silencing > miRNA pathway

Genes assigned to this bin (2):
- TRITD2Av1G274350
- TRITD2Bv1G238130
